Organism: Rattus norvegicus (translated from human by orthology)

Regulation collected from pathway and interaction resources:
Binding partners, no direction known: Abl1 [DOMINO, SPIKE; PMID 17474147]; Crk [DOMINO, SPIKE; PMID 17474147]; Fyn [DOMINO, SPIKE; PMID 17474147]

Target: A6JAZ4
Identifier: A6JAZ4